Organism: Oryza sativa Kitaake
Source: MapMan bin assignment (PLAZA 5.0)

Genes assigned to this bin (1):
- OsKitaake05g245700

MapMan bin: DNA damage response > homologous recombination repair (HR) > BRCC DNA-damage response complex > component BRCC36
Identifier: 14.3.2.2
Parent bin: DNA damage response > homologous recombination repair (HR) > BRCC DNA-damage response complex
